A KEGG organism pathway
Organism: Hippocampus comes (tiger tail seahorse) (Eukaryotes > Animals > Fishes > other Teleostei)
Projected from a reference pathway through KEGG orthologs, so not all of it need apply to this organism.

Reaction sequence 1 (genes listed for only part of it)
Step 1: UDP-glucose <=> UDP-glucuronate. UDP-glucose + H2O + 2 NAD+ <=> UDP-glucuronate + 2 NADH + 2 H+ (R00286, EC 1.1.1.22). Catalysed by UDPglucose 6-dehydrogenase: ugdh (109519849).
Step 2: UDP-glucuronate <=> beta-D-Glucuronoside. UDP-glucuronate + ROH <=> UDP + beta-D-Glucuronoside (R01383, EC 2.4.1.17). Catalysed by glucuronosyltransferase: 109507597, 109509579, 109512793, 109513910, 109513911, 109513940, 109517098, 109523324, 109525196.
Step 3: beta-D-Glucuronoside => D-Glucuronate. H2O + beta-D-Glucuronoside <=> D-Glucuronate + Alcohol (R01478, EC 3.2.1.31). Catalysed by beta-glucuronidase: gusb (109508755); klotho: kl (109515617).
Step 4: D-Glucuronate <=> L-Gulonate. L-Gulonate + NADP+ <=> D-Glucuronate + NADPH + H+ (R01481, EC 1.1.1.2). Catalysed by alcohol dehydrogenase (NADP+): akr1a1b (109506839), akr1a1a (109514126).
Step 5: L-Gulonate <=> 3-Dehydro-L-gulonate. L-Gulonate + NAD+ <=> 3-Dehydro-L-gulonate + NADH + H+ (R02640, EC 1.1.1.45). Catalysed by L-gulonate 3-dehydrogenase: cryl1 (109522065).
Step 6: 3-Dehydro-L-gulonate <=> L-Xylulose. Reaction R01905. No gene is listed for this step.
Step 7: L-Xylulose <=> Xylitol. Xylitol + NADP+ <=> L-Xylulose + NADPH + H+ (R01904, EC 1.1.1.10). Catalysed by L-xylulose reductase: dcxr (109529291).
Step 8: Xylitol <=> D-Xylulose. Xylitol + NAD+ <=> D-Xylulose + NADH + H+ (R01896, EC 1.1.1.14). Catalysed by L-iditol 2-dehydrogenase: sord (109514452).
Step 9: D-Xylulose <=> D-Xylulose 5-phosphate. ATP + D-Xylulose <=> ADP + D-Xylulose 5-phosphate (R01639, EC 2.7.1.17). Catalysed by xylulokinase: xylb (109527866).

Further reactions
  D-Glucose 1-phosphate => UDP-glucose. UTP + D-Glucose 1-phosphate <=> Diphosphate + UDP-glucose (R00289, EC 2.7.7.9). Catalysed by UTP--glucose-1-phosphate uridylyltransferase: 109509825, ugp2b (109526677).
  D-Glucuronate <=> D-Glucuronate 1-phosphate. ATP + D-Glucuronate <=> ADP + D-Glucuronate 1-phosphate (R01476, EC 2.7.1.43). Catalysed by glucuronokinase: gkup (109510900).
  Xylitol <=> D-Xylose. Xylitol + NADP+ <=> D-Xylose + NADPH + H+ (R01431, EC 1.1.1.21). Catalysed by aldehyde reductase: akr1b1.2 (109523886).
  D-Xylose <=> D-Xylulose (R01432, EC 5.3.1.5). Catalysed by xylose isomerase: 109507069.
  D-Ribulose 5-phosphate <=> D-Xylulose 5-phosphate (R01529, EC 5.1.3.1). Catalysed by ribulose-phosphate 3-epimerase: rpe (109531320).
  D-Ribulose <=> D-Ribulose 5-phosphate. ATP + D-Ribulose <=> ADP + D-Ribulose 5-phosphate (R01526, EC 2.7.1.47). Catalysed by D-ribulokinase: fggy (109520580).
  L-Arabitol <=> L-Arabinose. L-Arabitol + NAD+ <=> L-Arabinose + NADH + H+ (R01758, EC 1.1.1.21). Catalysed by aldehyde reductase: akr1b1.2.
  L-Arabitol <=> L-Arabinose. L-Arabitol + NADP+ <=> L-Arabinose + NADPH + H+ (R01759, EC 1.1.1.21). Catalysed by aldehyde reductase: akr1b1.2.
  D-Ribitol 5-phosphate <=> CDP-ribitol. CTP + D-Ribitol 5-phosphate <=> Diphosphate + CDP-ribitol (R02921, EC 2.7.7.40). Catalysed by D-ribitol-5-phosphate cytidylyltransferase: crppa (109521068).

Name of this pathway: Pentose and glucuronate interconversions - Hippocampus comes (tiger tail seahorse)
KEGG pathway hcq00040
Class: Metabolism > Carbohydrate metabolism

Modules complete in this genome
  Glucuronate pathway (uronate pathway) (M00014)
